A KEGG organism pathway
Organism: Sodalis ligni (Prokaryotes > Bacteria > Enterobacteria > Sodalis)
Projected from a reference pathway through KEGG orthologs, so not all of it need apply to this organism.

[Reaction sequence 1]
1) 3-Phospho-D-glycerate => 3-Phosphonooxypyruvate. 3-Phospho-D-glycerate + NAD+ <=> 3-Phosphonooxypyruvate + NADH + H+ (R01513, EC 1.1.1.95). Catalysed by D-3-phosphoglycerate dehydrogenase / 2-oxoglutarate reductase: serA (GTU79_04305), GTU79_13085.
2) 3-Phosphonooxypyruvate => O-Phospho-L-serine. O-Phospho-L-serine + 2-Oxoglutarate <=> 3-Phosphonooxypyruvate + L-Glutamate (R04173, EC 2.6.1.52). Catalysed by phosphoserine aminotransferase: GTU79_06285, serC (GTU79_08450).
3) O-Phospho-L-serine => L-Serine. O-Phospho-L-serine + H2O <=> L-Serine + Orthophosphate (R00582, EC 3.1.3.3). Catalysed by phosphoserine phosphatase: serB (GTU79_23535).

[Reaction sequence 2 (genes listed for only part of it)]
1) D-Ribulose 5-phosphate + Formaldehyde => D-arabino-Hex-3-ulose 6-phosphate. Reaction R05338. No gene is listed for this step.
2) D-arabino-Hex-3-ulose 6-phosphate <=> D-Fructose 6-phosphate (R05339, EC 5.3.1.27). Catalysed by 6-phospho-3-hexuloisomerase: GTU79_11105.
3) D-Fructose 6-phosphate => D-Fructose 1,6-bisphosphate. ATP + D-Fructose 6-phosphate <=> ADP + D-Fructose 1,6-bisphosphate (R00756, EC 2.7.1.11). Catalysed by 6-phosphofructokinase 1: pfkA (GTU79_28710); 6-phosphofructokinase 2: pfkB (GTU79_14065).
4) D-Fructose 1,6-bisphosphate <=> D-Glyceraldehyde 3-phosphate. D-Fructose 1,6-bisphosphate <=> Glycerone phosphate + D-Glyceraldehyde 3-phosphate (R01068, EC 4.1.2.13). Catalysed by fructose-bisphosphate aldolase, class II: fbaA (GTU79_04275), GTU79_23785; fructose-bisphosphate aldolase, class I: fbaB (GTU79_16050).

[Further reactions]
2-Phospho-D-glycerate <=> Phosphoenolpyruvate. 2-Phospho-D-glycerate <=> Phosphoenolpyruvate + H2O (R00658, EC 4.2.1.11). Catalysed by enolase 1/2/3: eno (GTU79_22725).
Phosphoenolpyruvate => Oxaloacetate. Orthophosphate + Oxaloacetate <=> H2O + Phosphoenolpyruvate + CO2 (R00345, EC 4.1.1.31). Catalysed by phosphoenolpyruvate carboxylase: ppc (GTU79_28440).
Oxaloacetate => (S)-Malate. (S)-Malate + NAD+ <=> Oxaloacetate + NADH + H+ (R00342, EC 1.1.1.37). Catalysed by malate dehydrogenase: mdh (GTU79_23850).
Acetate <=> Acetyl phosphate. ATP + Acetate <=> ADP + Acetyl phosphate (R00315, EC 2.7.2.1). Catalysed by acetate kinase: GTU79_19165.
Acetyl phosphate <=> Acetyl-CoA. Acetyl-CoA + Orthophosphate <=> CoA + Acetyl phosphate (R00230, EC 2.3.1.8). Catalysed by phosphate acetyltransferase: pta (GTU79_19170).
Acetate <=> Acetyl-CoA. ATP + Acetate + CoA <=> AMP + Diphosphate + Acetyl-CoA (R00235, EC 6.2.1.1). Catalysed by acetyl-CoA synthetase: acs (GTU79_27655).
(2R)-3-Sulfolactate => 3-Sulfopyruvate. (2R)-3-Sulfolactate + NAD+ <=> 3-Sulfopyruvate + NADH + H+ (R07136, EC 1.1.1.37). Catalysed by malate dehydrogenase: mdh.
D-Fructose 1,6-bisphosphate => D-Fructose 6-phosphate. D-Fructose 1,6-bisphosphate + H2O <=> D-Fructose 6-phosphate + Orthophosphate (R00762, EC 3.1.3.11). Catalysed by fructose-1,6-bisphosphatase II: glpX (GTU79_28655); fructose-1,6-bisphosphatase I: fbp (GTU79_23870).
CO2 <=> CO. CO + H2O + 2 Oxidized ferredoxin <=> CO2 + 2 Reduced ferredoxin + 2 H+ (R07157, EC 1.2.7.4). Catalysed by anaerobic carbon-monoxide dehydrogenase iron sulfur subunit: GTU79_09635; anaerobic carbon-monoxide dehydrogenase catalytic subunit: cooS (GTU79_09640).
2-Phospho-D-glycerate <=> 3-Phospho-D-glycerate (R01518, EC 5.4.2.11). Catalysed by 2,3-bisphosphoglycerate-dependent phosphoglycerate mutase: gpmA (GTU79_07785); 2,3-bisphosphoglycerate-dependent phosphoglycerate mutase: gpmB (GTU79_23485).
CO2 => Formate. CO2 + Hydrogen <=> Formate (R12754, EC 1.17.98.5). Catalysed by formate dehydrogenase (hydrogenase) / hydrogen-dependent carbon dioxide reductase: fdhF (GTU79_05860).
Pyruvate => Phosphoenolpyruvate. ATP + Pyruvate + H2O <=> AMP + Phosphoenolpyruvate + Orthophosphate (R00199, EC 2.7.9.2). Catalysed by pyruvate, water dikinase: ppsA (GTU79_14235).
Formaldehyde => Formate. Formaldehyde + NAD+ + H2O <=> Formate + NADH + H+ (R00604, EC 1.2.1.46). Catalysed by glutathione-independent formaldehyde dehydrogenase: GTU79_11805.
S-(Hydroxymethyl)glutathione => S-Formylglutathione. S-(Hydroxymethyl)glutathione + NAD+ <=> S-Formylglutathione + NADH + H+ (R06983, EC 1.1.1.284). Catalysed by S-(hydroxymethyl)glutathione dehydrogenase / alcohol dehydrogenase: GTU79_18710.
S-Formylglutathione => Formate. S-Formylglutathione + H2O <=> Formate + Glutathione (R00527, EC 3.1.2.12). Catalysed by S-formylglutathione hydrolase: fghA (GTU79_18715).

[Compounds on the reference map, across all species]
CO2; Pyruvate; Acetyl-CoA; Acetate; Oxaloacetate; Glycine; Glyoxylate; Formate; L-Serine; Formaldehyde; Phosphoenolpyruvate; L-Tyrosine; D-Fructose 6-phosphate; Tetrahydrofolate; Glycerone phosphate; D-Glyceraldehyde 3-phosphate; Methanol; 5,10-Methylenetetrahydrofolate; (S)-Malate; Hydroxypyruvate; Glycerone; 3-Phospho-D-glycerate; D-Ribulose 5-phosphate; Methylamine; Acetyl phosphate; D-Xylulose 5-phosphate; CO; D-Glycerate; 2-Oxoadipate; D-Fructose 1,6-bisphosphate; Tyramine; Dimethylamine; Trimethylamine; Sulfoacetaldehyde; 2-Phospho-D-glycerate; Methanofuran; Coenzyme F420; Formylmethanofuran; O-Phospho-L-serine; S-Formylglutathione; N-Methyl-L-glutamate; Reduced coenzyme F420; Trimethylamine N-oxide; 5,6,7,8-Tetrahydromethanopterin; 5-Formyl-5,6,7,8-tetrahydromethanopterin; Methane; 3-Phosphonooxypyruvate; Coenzyme M; 2-(Methylthio)ethanesulfonate; 5,10-Methenyltetrahydromethanopterin; L-Malyl-CoA; 5,10-Methylenetetrahydromethanopterin; 5-Methyl-5,6,7,8-tetrahydromethanopterin; Coenzyme B; 5-Amino-6-(1-D-ribitylamino)uracil; Coenzyme M 7-mercaptoheptanoylthreonine-phosphate heterodisulfide; 3-Sulfopyruvate; D-arabino-Hex-3-ulose 6-phosphate; (2R)-O-Phospho-3-sulfolactate; (2R)-3-Sulfolactate; S-(Hydroxymethyl)glutathione; (R)-(Homo)2-citrate; 2-Oxopimelate; 2-Oxosuberate; 7-Oxoheptanoic acid; 7-Mercaptoheptanoic acid; 7-Mercaptoheptanoylthreonine; (-)-threo-Iso(homo)2-citrate; (R)-(Homo)3-citrate; (-)-threo-Iso(homo)3-citrate; 5-Methyl-H4SPT; Tetrahydrosarcinapterin; Coenzyme F420-3; Coenzyme F420-1; Coenzyme F420-0; 7,8-Didemethyl-8-hydroxy-5-deazariboflavin; (2S)-Lactyl-2-diphospho-5'-guanosine; (2S)-2-Phospholactate; cis-(Homo)2-aconitate; cis-(Homo)3-aconitate; gamma-Glutamyltyramine; (5-Formylfuran-3-yl)methyl phosphate; [5-(Aminomethyl)furan-3-yl]methyl phosphate; [5-(Aminomethyl)furan-3-yl]methyl diphosphate; (4-{4-[2-(gamma-L-Glutamylamino)ethyl]phenoxymethyl}furan-2-yl)methanamine; 5-Amino-5-(4-hydroxybenzyl)-6-(D-ribitylimino)-5,6-dihydrouracil; Dehydro coenzyme F420-0; Enolpyruvoyl-2-diphospho-5'-guanosine

Name of this pathway: Methane metabolism - Sodalis ligni
KEGG pathway slig00680
Class: Metabolism > Energy metabolism

Methane is metabolized principally by methanotrophs and methanogens in the global carbon cycle. Methanotrophs consume methane as the only source of carbon, while methanogens produce methane as a metabolic byproduct. Methylotrophs, which are microorganisms that can obtain energy for growth by oxidizing one-carbon compounds, such as methanol and methane, are situated between methanotrophs and methanogens. Methanogens can obtain energy for growth by converting a limited number of substrates to methane under anaerobic conditions. Three types of methanogenic pathways are known: CO2 to methane, methanol to methane, and acetate to methane. Methanogens use 2-mercaptoethanesulfonate (CoM; coenzyme M) as the terminal methyl carrier in methanogenesis and have four enzymes for CoM biosynthesis. Coenzyme B-Coenzyme M heterodisulfide reductase (Hdr), requiring for the final reaction steps of methanogenic pathway, is divided into two types: cytoplasmic HdrABC in most methanogens and membrane-bound HdrED in Methanosarcina species. In methanotrophs and methyltrophs methane is oxidized to form formaldehyde, which is at the diverging point for further oxidation to CO2 for energy source and assimilation for biosynthesis. There are three pathways that convert formaldehyde to C2 or C3 compounds: serine pathway, ribulose monophosphate pathway, and xylulose monophosphate pathway. The first two pathways are found in prokaryotes and the third is found in yeast. As a special case of methylotrophs, various amines can be used as carbon sources in trimethylamine metabolism.

[Modules complete in this genome]
Serine biosynthesis, glycerate-3P => serine (M00020)

[Related pathways]
Glycolysis / Gluconeogenesis; Pentose phosphate pathway; Glycine, serine and threonine metabolism; Lysine biosynthesis; Glyoxylate and dicarboxylate metabolism; Riboflavin metabolism; Folate biosynthesis; Nitrogen metabolism; Sulfur metabolism
